L-serine biosynthesis in Hypsizygus marmoreus

Class: Amino-acid biosynthesis. Proteins placed by automatic annotation (unreviewed entries).

Sub-pathway: L-serine from 3-phospho-D-glycerate
Step 2 of 3: phosphoserine transaminase (EC 2.6.1.52). Genes: serC (Hypma_008681, A0A369JUL4)
  O-phospho-L-serine + 2-oxoglutarate = 3-phosphooxypyruvate + L-glutamate [RHEA:14329]
  4-(phosphooxy)-L-threonine + 2-oxoglutarate = (R)-3-hydroxy-2-oxo-4-phosphooxybutanoate + L-glutamate [RHEA:16573]
